A KEGG organism pathway
Organism: Chitinibacter fontanus (Prokaryotes > Bacteria > Betaproteobacteria > Chitinibacter)
The steps and any description are KEGG's general ones. This genome's genes are matched to them by orthology.
Only part of this genome's gene assignments is listed here.

Reactions
Benzoylacetyl-CoA => Acetyl-CoA + Benzoyl-CoA. Benzoylacetyl-CoA + CoA <=> Benzoyl-CoA + Acetyl-CoA (R05506, EC 2.3.1.16). Catalysed by acetyl-CoA acyltransferase: HZU75_00100.

The pathway described above: Ethylbenzene degradation - Chitinibacter fontanus
KEGG pathway cfon00642
Class: Metabolism > Xenobiotics biodegradation and metabolism
